Organism: Picrophilus oshimae DSM 9789 DSM 9790, genome GCF_000008265.1 (Thermoplasmatota); 4 of 7 orthologous groups of one pathway present.

- NrdD, Anaerobic ribonucleoside-triphosphate reductase (COG1328; EC 1.1.98.6): PTO_RS06510 (WP_011178042.1, 773 aa)
- Dcd, dCTP deaminase (COG0717; EC 3.5.4.13): PTO_RS00665 (WP_011176931.1, 143 aa)
- ThyX, Thymidylate synthase, FAD-dependent (COG1351; EC 2.1.1.148): PTO_RS03880 (WP_011177537.1, 505 aa)
- Tmk, Thymidylate kinase (COG0125; EC 2.7.4.9): PTO_RS05785 (WP_011177902.1, 202 aa)
Not found in this genome: Dut (COG0756), Dut2 (COG4508), ThyA (COG0207)

Pathway or system: Thymidylate biosynthesis.
